UDP-alpha-D-glucuronate biosynthesis in Pelagibacterium lacus

Class: Nucleotide-sugar biosynthesis. Proteins placed by automatic annotation (unreviewed entries).

Sub-pathway: UDP-alpha-D-glucuronate from UDP-alpha-D-glucose
Step 1 of 1: UDP-glucose 6-dehydrogenase (EC 1.1.1.22). Genes: DVH29_15535 (A0A369W2T2), DVH29_08215 (A0A369W5N1)
  UDP-alpha-D-glucose + 2 NAD(+) + H2O = UDP-alpha-D-glucuronate + 2 NADH + 3 H(+) [RHEA:23596]
